16bestgem Scytosiphon promiscuus MALE: ubiquinol-9 biosynthesis (eukaryotic)
Organism: Scytosiphon promiscuus
4 reactions and 21 genes.

- S-adenosyl-L-methionine + 3-demethylubiquinol-9 -> H+ + ubiquinol-9 + S-adenosyl-L-homocysteine in the cytosol. 2-octaprenyl-3-methyl-5-hydroxy-6-methoxy-1,4-benzoquinone methyltransferase, encoded by (S_promiscuus_M_contig15_3208_1) or (S_promiscuus_M_contig8_18096_1) or (S_promiscuus_M_contig3_8939_1).
- all-trans-nonaprenyl diphosphate + 4-Hydroxybenzoate -> 4-hydroxy-3-nonaprenylbenzoate + diphosphate in the cytosol. solanesyl-diphosphate:4-hydroxybenzoate nonaprenyltransferase, encoded by (S_promiscuus_M_contig19_4616_1) or (S_promiscuus_M_contig4_12025_1) or (S_promiscuus_M_contig4_12024_1) or (S_promiscuus_M_contig9_18986_1 and S_promiscuus_M_contig9_18987_1).
- S-adenosyl-L-methionine + 2-methoxy-6-all trans-nonaprenyl-1,4-benzoquinol -> H+ + 6-methoxy-3-methyl-2-all-trans-nonaprenyl-1,4-benzoquinol + S-adenosyl-L-homocysteine in the cytosol. RXN-9242, encoded by (S_promiscuus_M_contig1_154_1) or (S_promiscuus_M_contig29_8401_1) or (S_promiscuus_M_contig29_8673_1) or (S_promiscuus_M_contig6_16494_1 and S_promiscuus_M_contig29_8673_1 and S_promiscuus_M_contig43_13331_1 and S_promiscuus_M_contig43_13330_1) or (S_promiscuus_M_contig13_2195_1) or (S_promiscuus_M_contig26_7786_1) or (S_promiscuus_M_contig7_17108_1) or (S_promiscuus_M_contig36_11268_1) or (S_promiscuus_M_contig60_16626_1) or (S_promiscuus_M_contig5_14689_1).
- S-adenosyl-L-methionine + 3,4-dihydroxy-5-all-trans-nonaprenylbenzoate -> H+ + 3-methoxy-4-hydroxy-5-all-trans-nonaprenylbenzoate + S-adenosyl-L-homocysteine in the cytosol. nonaprenyldihydroxybenzoate methyltransferase, encoded by (S_promiscuus_M_contig13_2142_1) or (S_promiscuus_M_contig8_18096_1).